Polyprenyl Metabolism in Stackebrandtia nassauensis DSM 44728
Subsystem of EMBL GEMs Stackebrandtia nassauensis DSM 44728, a genome-scale metabolic model of Stackebrandtia nassauensis DSM 44728. It holds 4 reactions and 1 gene.
The model file names no subsystems; reactions are grouped by the subsystem or pathway that their identifiers have in BiGG, VMH, KEGG or MetaCyc, so a group may be only a fragment of its pathway.

1. DCPDPS
   Farnesyl diphosphate + 7 Isopentenyl diphosphate → 7 Diphosphate + (E,E,E,E,E,E,E,Z,Z) Decaprenyl diphosphate  (cytosol)

2. UDPDPS2
   Isopentenyl diphosphate + (E,E,E,E,E,E,E,Z,Z) Decaprenyl diphosphate → Diphosphate + Undecaprenyl diphosphate  (cytosol)
   Genes: WP_013017307.1

3. Decaprenyl synthase (DPPS), EC 2.5.1.91
   Farnesyl diphosphate + 7 Isopentenyl diphosphate → 7 Diphosphate + All trans Decaprenyl diphosphate  (cytosol)

4. Undecaprenyl-diphosphate synthase (UDPDPS)
   Isopentenyl diphosphate + All trans Decaprenyl diphosphate → Diphosphate + Undecaprenyl diphosphate  (cytosol)
   Genes: WP_013017307.1